Phytohormone action > auxin > perception and signal transduction > transcriptional co-repressor (TPL/TPR)
Lolium perenne, MapMan bin assignment (PLAZA 5.0)

Identifier: 11.2.2.3
Parent bin: Phytohormone action > auxin > perception and signal transduction

Genes assigned to this bin (3):
- V3.Lp_chr3_0G9870
- V3.Lp_chr4_0G23058
- V3.Lp_chr7_0.1G6854
